Murein Recycling in Lactobacillus odoratitofui DSM 19909 JCM 15043
Subsystem of EMBL GEMs Lactobacillus odoratitofui DSM 19909 JCM 15043, a genome-scale metabolic model of Lactobacillus odoratitofui DSM 19909 JCM 15043. It holds 5 reactions and 2 genes.
The model file names no subsystems; reactions are grouped by the subsystem or pathway that their identifiers have in BiGG, VMH, KEGG or MetaCyc, so a group may be only a fragment of its pathway.

1. D-alanine-D-alanine dipeptidase (ALAALAD), EC 3.4.13.22
   D-Alanyl-D-alanine + H2O -> 2 D-Alanine  (cytosol)
   Genes: WP_056947320.1 or WP_082603088.1

2. Murein D,D-endopeptidase (murein3px4p) (periplasm) (MDDEP2pp)
   H2O + Two disacharide linked murein units, tripeptide crosslinked tetrapeptide (A2pm->D-ala) (middle of chain) -> Two linked disacharide tetrapeptide and tripeptide murein units (uncrosslinked, middle of chain)  (periplasm)

3. Murein lytic transglycosylase (murein4p3p) (periplasm) (MLTGY2pp)
   Two linked disacharide tetrapeptide and tripeptide murein units (uncrosslinked, middle of chain) -> N-Acetyl-D-glucosamine(anhydrous)N-Acetylmuramyl-tripeptide + N-Acetyl-D-glucosamine(anhydrous)N-Acetylmuramyl-tetrapeptide  (periplasm)

4. N-Acetyl-D-glucosamine(anhydrous)N-Acetylmuramyl-tripeptide amidase (periplasm) (AGM3PApp)
   N-Acetyl-D-glucosamine(anhydrous)N-Acetylmuramyl-tripeptide + H2O -> L-alanine-D-glutamate-meso-2,6-diaminoheptanedioate + N-Acetyl-D-glucosamine(anhydrous)N-Acetylmuramic acid  (periplasm)

5. N-Acetyl-D-glucosamine(anhydrous)N-Acetylmuramyl-tetrapeptide amidase (periplasm) (AGM4PApp)
   N-Acetyl-D-glucosamine(anhydrous)N-Acetylmuramyl-tetrapeptide + H2O -> L-alanine-D-glutamate-meso-2,6-diaminoheptanedioate-D-alanine + N-Acetyl-D-glucosamine(anhydrous)N-Acetylmuramic acid  (periplasm)